A KEGG organism pathway
Organism: Desulfofundulus kuznetsovii (Prokaryotes > Bacteria > Clostridia > Desulfofundulus)
The steps and any description are KEGG's general ones. This genome's genes are matched to them by orthology.

Reaction sequence 1
Step 1: L-Aspartate => 4-Phospho-L-aspartate. ATP + L-Aspartate <=> ADP + 4-Phospho-L-aspartate (R00480, EC 2.7.2.4). Catalysed by aspartate kinase: Desku_2525.
Step 2: 4-Phospho-L-aspartate => L-Aspartate 4-semialdehyde. L-Aspartate 4-semialdehyde + Orthophosphate + NADP+ <=> 4-Phospho-L-aspartate + NADPH + H+ (R02291, EC 1.2.1.11). Catalysed by aspartate-semialdehyde dehydrogenase: Desku_2526.
Step 3: L-Aspartate 4-semialdehyde => (2S,4S)-4-Hydroxy-2,3,4,5-tetrahydrodipicolinate. L-Aspartate 4-semialdehyde + Pyruvate <=> (2S,4S)-4-Hydroxy-2,3,4,5-tetrahydrodipicolinate + H2O (R10147, EC 4.3.3.7). Catalysed by 4-hydroxy-tetrahydrodipicolinate synthase: Desku_2524.
Step 4: (2S,4S)-4-Hydroxy-2,3,4,5-tetrahydrodipicolinate => 2,3,4,5-Tetrahydrodipicolinate. 2,3,4,5-Tetrahydrodipicolinate + NAD+ + H2O <=> (2S,4S)-4-Hydroxy-2,3,4,5-tetrahydrodipicolinate + NADH + H+ (R04198, EC 1.17.1.8). Catalysed by 4-hydroxy-tetrahydrodipicolinate reductase: Desku_2529. Alternatively: 2,3,4,5-Tetrahydrodipicolinate + NADP+ + H2O <=> (2S,4S)-4-Hydroxy-2,3,4,5-tetrahydrodipicolinate + NADPH + H+ (R04199, EC 1.17.1.8). Catalysed by 4-hydroxy-tetrahydrodipicolinate reductase: Desku_2529.
Step 5: 2,3,4,5-Tetrahydrodipicolinate <=> LL-2,6-Diaminoheptanedioate. LL-2,6-Diaminoheptanedioate + 2-Oxoglutarate <=> 2,3,4,5-Tetrahydrodipicolinate + L-Glutamate + H2O (R07613, EC 2.6.1.83). Catalysed by LL-diaminopimelate aminotransferase: Desku_1301, Desku_2374.
Step 6: LL-2,6-Diaminoheptanedioate <=> meso-2,6-Diaminoheptanedioate (R02735, EC 5.1.1.7). Catalysed by diaminopimelate epimerase: Desku_1300.
Step 7: meso-2,6-Diaminoheptanedioate => L-Lysine. meso-2,6-Diaminoheptanedioate <=> L-Lysine + CO2 (R00451, EC 4.1.1.20). Catalysed by diaminopimelate decarboxylase: Desku_1872.

Further reactions
N-Succinyl-2-L-amino-6-oxoheptanedioate <=> N-Succinyl-LL-2,6-diaminoheptanedioate. N-Succinyl-LL-2,6-diaminoheptanedioate + 2-Oxoglutarate <=> N-Succinyl-2-L-amino-6-oxoheptanedioate + L-Glutamate (R04475, EC 2.6.1.17). Catalysed by acetylornithine/N-succinyldiaminopimelate aminotransferase: Desku_0348.
meso-2,6-Diaminoheptanedioate => UDP-N-acetylmuramoyl-L-alanyl-gamma-D-glutamyl-meso-2,6-diaminopimelate. ATP + UDP-N-acetylmuramoyl-L-alanyl-D-glutamate + meso-2,6-Diaminoheptanedioate <=> ADP + Orthophosphate + UDP-N-acetylmuramoyl-L-alanyl-gamma-D-glutamyl-meso-2,6-diaminopimelate (R02788, EC 6.3.2.13). Catalysed by UDP-N-acetylmuramoyl-L-alanyl-D-glutamate--2,6-diaminopimelate ligase: Desku_1150.
UDP-N-acetylmuramoyl-L-alanyl-gamma-D-glutamyl-meso-2,6-diaminopimelate => UDP-N-acetylmuramoyl-L-alanyl-D-glutamyl-6-carboxy-L-lysyl-D-alanyl-D-alanine. ATP + UDP-N-acetylmuramoyl-L-alanyl-gamma-D-glutamyl-meso-2,6-diaminopimelate + D-Alanyl-D-alanine <=> ADP + Orthophosphate + UDP-N-acetylmuramoyl-L-alanyl-D-glutamyl-6-carboxy-L-lysyl-D-alanyl-D-alanine (R04617, EC 6.3.2.10). Catalysed by UDP-N-acetylmuramoyl-tripeptide--D-alanyl-D-alanine ligase: Desku_1151.
L-Homoserine <=> L-Aspartate 4-semialdehyde. L-Homoserine + NAD+ <=> L-Aspartate 4-semialdehyde + NADH + H+ (R01773, EC 1.1.1.3). Catalysed by homoserine dehydrogenase: Desku_1833.
L-Homoserine <=> L-Aspartate 4-semialdehyde. L-Homoserine + NADP+ <=> L-Aspartate 4-semialdehyde + NADPH + H+ (R01775, EC 1.1.1.3). Catalysed by homoserine dehydrogenase: Desku_1833.

Compounds on the reference map, across all species
Acetyl-CoA; 2-Oxoglutarate; L-Lysine; L-Aspartate; L-Homoserine; 2-Oxoadipate; L-Aspartate 4-semialdehyde; N6-(L-1,3-Dicarboxypropyl)-L-lysine; LL-2,6-Diaminoheptanedioate; meso-2,6-Diaminoheptanedioate; L-2-Aminoadipate; (R)-2-Hydroxybutane-1,2,4-tricarboxylate; 4-Phospho-L-aspartate; L-2-Amino-6-oxoheptanedioate; 2,3,4,5-Tetrahydrodipicolinate; (Z)-But-1-ene-1,2,4-tricarboxylate; L-2-Aminoadipate 6-semialdehyde; N6-Acetyl-LL-2,6-diaminoheptanedioate; N-Succinyl-LL-2,6-diaminoheptanedioate; N-Succinyl-2-L-amino-6-oxoheptanedioate; UDP-N-acetylmuramoyl-L-alanyl-gamma-D-glutamyl-meso-2,6-diaminopimelate; UDP-N-acetylmuramoyl-L-alanyl-D-glutamyl-6-carboxy-L-lysyl-D-alanyl-D-alanine; alpha-Aminoadipoyl-S-acyl enzyme; N-Acetyl-L-2-amino-6-oxopimelate; L-2-Aminoadipate adenylate; Homoisocitrate; L-Pyrrolysine; LysW-gamma-L-alpha-aminoadipate; LysW-gamma-L-alpha-aminoadipyl 6-phosphate; LysW-gamma-L-alpha-aminoadipate 6-semialdehyde; LysW-gamma-L-lysine; (2S,4S)-4-Hydroxy-2,3,4,5-tetrahydrodipicolinate; (2R,3R)-3-Methylornithine; (2R,3R)-3-Methylornithinyl-N6-lysine; (2R,3R)-3-Methylglutamyl-5-semialdehyde-N6-lysine

Name of this pathway: Lysine biosynthesis - Desulfofundulus kuznetsovii
KEGG pathway dku00300
Class: Metabolism > Amino acid metabolism

Modules complete in this genome
Lysine biosynthesis, DAP aminotransferase pathway, aspartate => lysine (M00527)

Related pathways
Glycolysis / Gluconeogenesis; Citrate cycle (TCA cycle); Alanine, aspartate and glutamate metabolism; Glycine, serine and threonine metabolism; Lysine degradation; Peptidoglycan biosynthesis; Pyruvate metabolism
